A KEGG organism pathway
Organism: Duncaniella sp. B8 (Prokaryotes > Bacteria > Bacteroidota > Duncaniella)
Projected from a reference pathway through KEGG orthologs, so not all of it need apply to this organism.

## Reaction sequence 1
Step 1: Pimeloyl-[acyl-carrier protein] => 8-Amino-7-oxononanoate. Pimeloyl-[acyl-carrier protein] + L-Alanine <=> 8-Amino-7-oxononanoate + Acyl-carrier protein + CO2 (R10124, EC 2.3.1.47). Catalysed by 8-amino-7-oxononanoate synthase: FDZ78_07710, FDZ78_10255.
Step 2: New starting compound: Pimeloyl-CoA => 8-Amino-7-oxononanoate. Pimeloyl-CoA + L-Alanine <=> 8-Amino-7-oxononanoate + CoA + CO2 (R03210, EC 2.3.1.47). Catalysed by 8-amino-7-oxononanoate synthase: FDZ78_07710, FDZ78_10255.
Step 3: 8-Amino-7-oxononanoate => 7,8-Diaminononanoate. S-Adenosyl-L-methionine + 8-Amino-7-oxononanoate <=> S-Adenosyl-4-methylthio-2-oxobutanoate + 7,8-Diaminononanoate (R03231, EC 2.6.1.62). Catalysed by adenosylmethionine---8-amino-7-oxononanoate aminotransferase: bioA (FDZ78_07705).
Step 4: 7,8-Diaminononanoate => Dethiobiotin. ATP + 7,8-Diaminononanoate + CO2 <=> ADP + Orthophosphate + Dethiobiotin (R03182, EC 6.3.3.3). Catalysed by dethiobiotin synthetase: bioD (FDZ78_07720).
Step 5: Dethiobiotin => Biotin. Dethiobiotin + Sulfur donor + 2 S-Adenosyl-L-methionine + 2 e- + 2 H+ <=> Biotin + 2 L-Methionine + 2 5'-Deoxyadenosine (R01078, EC 2.8.1.6). Catalysed by biotin synthase: bioB (FDZ78_06415).

## Reaction sequence 2 (genes listed for only part of it)
Step 1: Malonyl-[acyl-carrier protein] => Malonyl-[acp] methyl ester. S-Adenosyl-L-methionine + Malonyl-[acyl-carrier protein] <=> S-Adenosyl-L-homocysteine + Malonyl-[acp] methyl ester (R09543, EC 2.1.1.197). Catalysed by malonyl-CoA O-methyltransferase: FDZ78_07715.
Step 2: Malonyl-[acp] methyl ester => 3-Ketoglutaryl-[acp] methyl ester. Malonyl-[acp] methyl ester + Malonyl-[acyl-carrier protein] <=> 3-Ketoglutaryl-[acp] methyl ester + CO2 + Acyl-carrier protein (R10115, EC 2.3.1.179). Catalysed by 3-oxoacyl-[acyl-carrier-protein] synthase II: fabF (FDZ78_04550).
Step 3: 3-Ketoglutaryl-[acp] methyl ester => 3-Hydroxyglutaryl-[acp] methyl ester. 3-Ketoglutaryl-[acp] methyl ester + NADPH + H+ <=> 3-Hydroxyglutaryl-[acp] methyl ester + NADP+ (R10116, EC 1.1.1.100). Catalysed by 3-oxoacyl-[acyl-carrier protein] reductase: fabG (FDZ78_13765).
Step 4: 3-Hydroxyglutaryl-[acp] methyl ester => Enoylglutaryl-[acp] methyl ester. Reaction R10117. No gene is listed for this step.
Step 5: Enoylglutaryl-[acp] methyl ester => Glutaryl-[acp] methyl ester. Enoylglutaryl-[acp] methyl ester + NADPH + H+ <=> Glutaryl-[acp] methyl ester + NADP+ (R10118, EC 1.3.1.10). Catalysed by enoyl-[acyl-carrier protein] reductase I: FDZ78_01880.
Step 6: Glutaryl-[acp] methyl ester => 3-Ketopimeloyl-[acp] methyl ester. Glutaryl-[acp] methyl ester + Malonyl-[acyl-carrier protein] <=> 3-Ketopimeloyl-[acp] methyl ester + CO2 + Acyl-carrier protein (R10119, EC 2.3.1.179). Catalysed by 3-oxoacyl-[acyl-carrier-protein] synthase II: fabF.
Step 7: 3-Ketopimeloyl-[acp] methyl ester => 3-Hydroxypimeloyl-[acp] methyl ester. 3-Ketopimeloyl-[acp] methyl ester + NADPH + H+ <=> 3-Hydroxypimeloyl-[acp] methyl ester + NADP+ (R10120, EC 1.1.1.100). Catalysed by 3-oxoacyl-[acyl-carrier protein] reductase: fabG.
Step 8: 3-Hydroxypimeloyl-[acp] methyl ester => Enoylpimeloyl-[acp] methyl ester. Reaction R10121. No gene is listed for this step.
Step 9: Enoylpimeloyl-[acp] methyl ester => Pimeloyl-[acyl-carrier protein] methyl ester. Enoylpimeloyl-[acp] methyl ester + NADPH + H+ <=> Pimeloyl-[acyl-carrier protein] methyl ester + NADP+ (R10122, EC 1.3.1.10). Catalysed by enoyl-[acyl-carrier protein] reductase I: FDZ78_01880.
Step 10: Pimeloyl-[acyl-carrier protein] methyl ester => Pimeloyl-[acyl-carrier protein]. Reaction R09725. No gene is listed for this step.

## Further reactions
* 8-Amino-7-(carboxyamino)nonanoate => Dethiobiotin. 8-Amino-7-(carboxyamino)nonanoate + ATP <=> Dethiobiotin + ADP + Orthophosphate (R12934, EC 6.3.3.3). Catalysed by dethiobiotin synthetase: bioD.
* Biotin => Biotinyl-5'-AMP. ATP + Biotin <=> Diphosphate + Biotinyl-5'-AMP (R01074, EC 6.3.4.15). Catalysed by BirA family transcriptional regulator, biotin operon repressor / biotin---[acetyl-CoA-carboxylase] ligase: FDZ78_05350.
* Biotinyl-5'-AMP => Holo-[carboxylase]. Biotinyl-5'-AMP + Apo-[carboxylase] <=> AMP + Holo-[carboxylase] (R05145, EC 6.3.4.15). Catalysed by BirA family transcriptional regulator, biotin operon repressor / biotin---[acetyl-CoA-carboxylase] ligase: FDZ78_05350.

Name of this pathway: Biotin metabolism - Duncaniella sp. B8
KEGG pathway dun00780
Class: Metabolism > Metabolism of cofactors and vitamins

Biotin (vitamin H or vitamin B7) is the essential cofactor of biotin-dependent carboxylases, such as pyruvate carboxylase and acetyl-CoA carboxylase. Mammals cannot synthesize biotin, while in bacteria, fungi, and plants it is synthesized from pimelate thioester through different pathways. In E. coli and many organisms, pimelate thioester is derived from malonyl-ACP. The pathway starts with the methylation to malonyl-ACP methyl ester, followed by the fatty acid chain elongation cycle to form pimeloyl-ACP methyl ester, which is then demethylated to form pimeloyl-ACP. Pimeloyl-ACP is converted to biotin through the final four steps in the biotin bicyclic ring assembly, which are conserved among biotin-producing organisms. In B. subtilis, biotin is derived from pimeloyl-ACP formed by oxidative cleavage of long-chain acyl-ACPs. Some bacteria synthesize biotin from pimeloyl-CoA derived from pimelate. Biotin is covalently attached to biotin-dependent carboxylase by biotin protein ligase, also known as holocarboxylase synthase in mammals, to form an active holocarboxylase. After degradation of the biotinylated carboxylase into biocytin, it is further degraded by biotinidase to release free biotin, which is recycled in holocarboxylase synthesis. Biotin is catabolized by beta-oxidation of the valeric acid side chain or oxidation of sulfur in the heterocyclic ring.

## Modules complete in this genome
* Biotin biosynthesis, pimeloyl-ACP/CoA => biotin (M00123)
